MapMan bin: Cell cycle organisation > mitosis and meiosis > sister chromatid separation > meiosis II spindle orientation > regulatory protein (JASON)
Species: Vaccinium macrocarpon
Database: MapMan bin assignment (PLAZA 5.0)
Identifier: 13.3.4.6.1
Parent bin: Cell cycle organisation > mitosis and meiosis > sister chromatid separation > meiosis II spindle orientation

Genes assigned to this bin (1):
- vmacro19571
